Organism: Arabidopsis thaliana
Source: MapMan bin assignment (MapMan store resource 532)

Genes assigned to this bin (1):
- GP ALPHA 1 (G protein alpha subunit 1)

MapMan bin: Multi-process regulation > G-protein-dependent signalling > heterotrimeric G-protein complex > canonical component alpha (GPA)
Identifier: 27.9.2.1
Parent bin: Multi-process regulation > G-protein-dependent signalling > heterotrimeric G-protein complex
